Organism: Pseudothauera nasutitermitis. Proteins placed by automatic annotation (unreviewed entries).

Sub-pathway: phosphatidylethanolamine from CDP-diacylglycerol
Step 2 of 2: phosphatidylserine decarboxylase (EC 4.1.1.65). Genes: psd (E6C76_08100, A0A4S4AZF4)
  a 1,2-diacyl-sn-glycero-3-phospho-L-serine + H(+) = a 1,2-diacyl-sn-glycero-3-phosphoethanolamine + CO2 [RHEA:20828]

Pathway: phosphatidylethanolamine biosynthesis (phospholipid metabolism) in Pseudothauera nasutitermitis.
